Tetrahydrofolate biosynthesis in Mycolicibacterium hippocampi

Class: Cofactor biosynthesis. Proteins placed by automatic annotation (unreviewed entries).

Sub-pathway: 2-amino-4-hydroxy-6-hydroxymethyl-7,8-dihydropteridine diphosphate from 7,8-dihydroneopterin triphosphate
Step 3 of 4: dihydroneopterin aldolase (EC 4.1.2.25); 7,8-dihydroneopterin oxygenase (EC 1.13.11.81). Genes: folB (MHIP_59390, A0A7I9ZXM2), HLY00_2790 (A0A850PKK9)
  7,8-dihydroneopterin = 6-hydroxymethyl-7,8-dihydropterin + glycolaldehyde [RHEA:10540]
  7,8-dihydroneopterin + O2 = 7,8-dihydroxanthopterin + glycolaldehyde + formate + H(+) [RHEA:45332]
Step 4 of 4: 2-amino-4-hydroxy-6-hydroxymethyldihydropteridine diphosphokinase (EC 2.7.6.3). Genes: folK (MHIP_59380, A0A7I9ZWR9), HLY00_2789 (A0A850PQR1)
  6-hydroxymethyl-7,8-dihydropterin + ATP = (7,8-dihydropterin-6-yl)methyl diphosphate + AMP + H(+) [RHEA:11412]

Sub-pathway: 7,8-dihydrofolate from 2-amino-4-hydroxy-6-hydroxymethyl-7,8-dihydropteridine diphosphate and 4-aminobenzoate
Step 1 of 2: dihydropteroate synthase (EC 2.5.1.15). Genes: folP_2 (MHIP_59400, A0A7I9ZXH2), HLY00_2791 (A0A850PL61)
  (7,8-dihydropterin-6-yl)methyl diphosphate + 4-aminobenzoate = 7,8-dihydropteroate + diphosphate [RHEA:19949]

Sub-pathway: 5,6,7,8-tetrahydrofolate from 7,8-dihydrofolate
Step 1 of 1: dihydrofolate reductase (EC 1.5.1.3). Genes: folA (MHIP_31270, A0A7I9ZNN9), HLY00_3292 (A0A850Q276)
  (6S)-5,6,7,8-tetrahydrofolate + NADP(+) = 7,8-dihydrofolate + NADPH + H(+) [RHEA:15009]

Not placed at a step:
Other members. Genes: folP_1 (MHIP_50970, A0A7I9ZUJ3), HLY00_5725 (A0A850PQ95)
